Organism: Homo sapiens
Category: Metabolic

Summary:
(2E,4E)-hexa-2,4-dienedioylcarnitine is an acylcarnitine. The general role of acylcarnitines is to transport acyl-groups, organic acids and fatty acids, from the cytoplasm into the mitochondria so that they can be broken down to produce energy. As part of this process, (2E,4E)-hexa-2,4-dienedioic acid is first transported into the cell via the long-chain fatty acid transport protein 1 (FATP1). Once inside the cell it undergoes a reaction to form an acyl-CoA derivative called (2E,4E)-hexa-2,4-dienedioyl-CoA. This reaction is facilitated by the long-chain fatty-acid CoA ligase 1 protein, which adds a CoA moiety to appropriate acyl groups. Many acyl-CoA groups will then further react with other zwitterionic compounds such as carnitine (to form acylcarnitines) and amino acids (to form acyl amides). The carnitine needed to form acylcarnitines inside the cell is transported into the cell by the organic cation/carnitine transporter 2. In forming an acylcarnitine derivative, (2E,4E)-hexa-2,4-dienedioyl-CoA reacts with L-carnitine to form (2E,4E)-hexa-2,4-dienedioylcarnitine. This reaction is catalyzed by carnitine O-palmitoyltransferase. This enzyme resides in the mitochondrial outer membrane. While this reaction takes place, the (2E,4E)-hexa-2,4-dienedioylcarnitine is moved into the mitochondrial intermembrane space. Following the reaction, the newly synthesized acylcarnitine is transported into the mitochondrial matrix by a mitochondrial carnitine/acylcarnitine carrier protein found in the mitochondrial inner membrane. Once in the matrix, (2E,4E)-hexa-2,4-dienedioylcarnitine can react with the carnitine O-palmitoyltransferase 2 enzyme found in the mitochondrial inner membrane to once again form (2E,4E)-hexa-2,4-dienedioyl-CoA and L-carnitine. (2E,4E)-hexa-2,4-dienedioyl-CoA then enters into the mitochondrial beta-oxidation pathway to form aceytl-CoA. Acetyl-CoA can go on to enter the TCA cycle, or it can react with L-carnitine to form L-acetylcarnitine in a reaction catalyzed by Carnitine O-acetyltransferase. This reaction can occur in both directions, and L-acetylcarnitine and CoA can react to form acetyl-CoA and L-carnitine in certain circumstances. Finally, acetyl-CoA in the cytosol can be catalyzed by acetyl-CoA carboxylase 1 to form malonyl-CoA, which inhibits the action of carnitine O-palmitoyltransferase 1, thereby preventing (2E,4E)-hexa-2,4-dienedioylcarnitine from forming and thereby preventing it from being transported into the mitochondria.

Reactions among these elements:
1. Malonyl-CoA => Acetyl-CoA + Carbon dioxide; catalyst: Malonyl-CoA decarboxylase, mitochondrial (MLYCD)
2. Acetyl-CoA + L-Carnitine <=> L-Acetylcarnitine + Coenzyme A; catalyst: Carnitine O-acetyltransferase (CRAT)
3. L-Acetylcarnitine + L-Carnitine => Acetyl-CoA + Coenzyme A; catalyst: Carnitine O-acetyltransferase (CRAT)
4. Acetyl-CoA => Malonyl-CoA; catalyst: Acetyl-CoA carboxylase 1 (ACACA)

Proteins:
Carnitine O-palmitoyltransferase 1, liver isoform (CPT1A, P50416); Long-chain fatty acid transport protein 1 (SLC27A1, Q6PCB7); Mitochondrial carnitine/acylcarnitine carrier protein (SLC25A20, O43772); Long-chain-fatty-acid--CoA ligase 1 (ACSL1, P33121); Acetyl-CoA carboxylase 1 (ACACA, Q13085); Malonyl-CoA decarboxylase, mitochondrial (MLYCD, O95822); Carnitine O-palmitoyltransferase 2, mitochondrial (CPT2, P23786); Carnitine O-acetyltransferase (CRAT, P43155); Transporter

Genes in the diagram:
SLC22A5

Compounds and other labels in the diagram:
Acetyl-CoA; Adenosine monophosphate; Adenosine triphosphate; Biotin; Carbon dioxide; Coenzyme A; Fatty Acids; L-Acetylcarnitine; L-Carnitine; Magnesium; Malonyl-CoA; Manganese; Pyrophosphate

References:
PMID 1607358, PMID 8584017, PMID 14702039, PMID 12189492, PMID 7892212

Pathway: Acylcarnitine (2E,4E)-hexa-2,4-dienedioylcarnitine (SMP0123343, PW124799)